EMBL GEMs Tropicibacter multivorans CECT 7557: Aromatic Compounds Degradation, B Ketoadipate pathway
Organism: Tropicibacter multivorans CECT 7557
6 reactions and 1 gene.
The model file names no subsystems; reactions are grouped by the subsystem or pathway that their identifiers have in BiGG, VMH, KEGG or MetaCyc, so a group may be only a fragment of its pathway.

reaction | equation | compartment | EC | gene rule | PMID
Dehydroshikimate dehydratase | 3-Dehydroshikimate => H2O + 3,4-Dihydroxybenzoate | cytosol | 4.2.1.118 | - | -
Protocatechuate 3 4 dioxygenase | O2 + 3,4-Dihydroxybenzoate => 2 H+ + Cis,cis-Butadiene-1,2,4-tricarboxylate | cytosol | 1.13.11.3 | - | -
MUCCY kt | H+ + Cis,cis-Butadiene-1,2,4-tricarboxylate => 4-Carboxymuconolactone | cytosol | 5.5.1.2 | - | -
4CMLCL kt | H+ + 4-Carboxymuconolactone => CO2 + 5-Oxo-4,5-dihydrofuran-2-acetate | cytosol | 4.1.1.44 | - | -
3-oxoadipate enol-lactone hydrolase | H2O + 5-Oxo-4,5-dihydrofuran-2-acetate => H+ + 3-Oxoadipate | cytosol | 3.1.1.24 | WP_058288693.1 | -
3-oxoadipate CoA-transferase | Succinyl-CoA + 3-Oxoadipate => 3-Oxoadipyl-CoA + Succinate | cytosol | 2.8.3.6 | - | -